Organism: Poseidonibacter parvus LPB0137, genome GCF_001956695.1 (Campylobacterota); 10 of 16 orthologous groups of one pathway present.

- GltA, Citrate synthase (COG0372; EC 2.3.3.16): LPB137_RS11970 (WP_076088367.1, 428 aa), LPB137_RS12215 (WP_076088465.1, 382 aa)
- AcnA, Aconitase A (COG1048; EC 4.2.1.3): LPB137_RS08925 (WP_076087201.1, 826 aa), LPB137_RS12220 (WP_076088468.1, 865 aa)
- AcnB, Aconitase B (COG1049; EC 4.2.1.3): LPB137_RS06210 (WP_076085846.1, 857 aa)
- IcdM, Isocitrate dehydrogenase (COG2838; EC 1.1.1.42): LPB137_RS08645 (WP_076087088.1, 730 aa)
- LeuB, Isocitrate dehydrogenase (COG0473; EC 1.1.1.42): LPB137_RS06515 (WP_076085995.1, 355 aa)
- SdhA, Succinate dehydrogenase, flavoprotein subunit (COG1053; EC 1.3.5.1): LPB137_RS00325 (WP_076082834.1, 534 aa), LPB137_RS02350 (WP_076083883.1, 581 aa), LPB137_RS12020 (WP_076088387.1, 661 aa)
- SdhB/FrdB, Succinate dehydrogenase, Fe-S protein subunit (COG0479; EC 1.3.5.1): LPB137_RS00320 (WP_076082831.1, 239 aa), LPB137_RS12025 (WP_076088389.1, 244 aa)
- TtdA, Fumarate hydratase class I, N-terminal domain (COG1951; EC 4.2.1.2): LPB137_RS11175 (WP_076088064.1, 497 aa)
- FumA, Fumarate hydratase class I, C-terminal domain (COG1838; EC 4.2.1.2): LPB137_RS11175 (WP_076088064.1, 497 aa)
- Mdh, Malate dehydrogenase (COG0039; EC 1.1.1.37): LPB137_RS03920 (WP_076084634.1, 313 aa)
Not found in this genome: Icd (COG0538), SucA (COG0567), SucD (COG0074), SucC (COG0045), FumC (COG0114), AllD (COG2055)

Pathway or system: TCA cycle.
